# Taurine and hypotaurine metabolism - Gymnodinialimonas ceratoperidinii
KEGG pathway gce00430
Organism: Gymnodinialimonas ceratoperidinii (Prokaryotes > Bacteria > Alphaproteobacteria > Gymnodinialimonas)
Derived from the reference map by orthology, which does not show that the pathway is active here.
Class: Metabolism > Metabolism of other amino acids

[Reactions]
- Acetyl-CoA <=> Acetyl phosphate. Acetyl-CoA + Orthophosphate <=> CoA + Acetyl phosphate (R00230, EC 2.3.1.8). Catalysed by phosphate acetyltransferase: pta (KYE46_08220).
- Sulfoacetaldehyde => Acetyl phosphate + Sulfite. Sulfoacetaldehyde + Orthophosphate <=> Acetyl phosphate + Sulfite (R05651, EC 2.3.3.15). Catalysed by sulfoacetaldehyde acetyltransferase: xsc (KYE46_08225).
- Taurine => 5-L-Glutamyl-taurine. (5-L-Glutamyl)-peptide + Taurine <=> Peptide + 5-L-Glutamyl-taurine (R01687, EC 2.3.2.2). Catalysed by gamma-glutamyltranspeptidase / glutathione hydrolase: KYE46_02640.
- L-Alanine <=> Pyruvate. L-Alanine + NAD+ + H2O <=> Pyruvate + Ammonia + NADH + H+ (R00396, EC 1.4.1.1). Catalysed by alanine dehydrogenase: ald (KYE46_00460).
